Valine, leucine and isoleucine biosynthesis - Oreochromis niloticus (Nile tilapia)
KEGG pathway onl00290
Organism: Oreochromis niloticus (Nile tilapia) (Eukaryotes > Animals > Fishes > other Teleostei)
The steps and any description are KEGG's general ones. This genome's genes are matched to them by orthology.
Class: Metabolism > Amino acid metabolism

Reactions:
- 3-Methyl-2-oxobutanoic acid => L-Valine. L-Valine + 2-Oxoglutarate <=> 3-Methyl-2-oxobutanoic acid + L-Glutamate (R01214, EC 2.6.1.42). Catalysed by branched-chain amino acid aminotransferase: bcat1 (100707807), bcat2 (100711018).
- (S)-3-Methyl-2-oxopentanoic acid => L-Isoleucine. L-Isoleucine + 2-Oxoglutarate <=> (S)-3-Methyl-2-oxopentanoic acid + L-Glutamate (R02199, EC 2.6.1.42). Catalysed by branched-chain amino acid aminotransferase: bcat1, bcat2.
- L-Threonine => 2-Oxobutanoate. L-Threonine <=> 2-Oxobutanoate + Ammonia (R00996, EC 4.3.1.19). Catalysed by threonine dehydratase: 100696142; L-serine/L-threonine ammonia-lyase: sdsl (100705758), sds (100707808).
- L-Leucine <=> 4-Methyl-2-oxopentanoate. L-Leucine + 2-Oxoglutarate <=> 4-Methyl-2-oxopentanoate + L-Glutamate (R01090, EC 2.6.1.42). Catalysed by branched-chain amino acid aminotransferase: bcat1, bcat2.
